Organism: Humibacter BT305, genome GCA_003347035.1 (Actinomycetota); 11 of 11 orthologous groups of one pathway present.

- Cdd, Cytidine deaminase (COG0295; EC 3.5.4.5): DVJ78_07760 (AXH35313.1, 140 aa)
- SsnA, Cytosine deaminase (COG0402; EC 3.5.4.1): DVJ78_01540 (AXH34278.1, 508 aa), DVJ78_04760 (AXH34813.1, 465 aa), DVJ78_05255 (AXH34897.1, 481 aa), DVJ78_05870 (AXH35002.1, 482 aa), DVJ78_09235 (AXH35565.1, 417 aa), DVJ78_09250 (AXH35568.1, 463 aa), DVJ78_16985 (AXH36878.1, 469 aa)
- Upp, Uracil phosphoribosyltransferase (COG0035; EC 2.4.2.9): DVJ78_17560 (AXH36978.1, 210 aa)
- PyrR, Uracil phosphoribosyltransferase (COG2065; EC 2.4.2.9): DVJ78_11485 (AXH35947.1, 180 aa)
- Udk, Uridine kinase (COG0572; EC 2.7.1.48): DVJ78_10655 (AXH35800.1, 200 aa), DVJ78_14535 (AXH36470.1, 162 aa)
- DeoA, Thymidine phosphorylase (COG0213; EC 2.4.2.4): DVJ78_07765 (AXH35314.1, 429 aa)
- NrdB, Ribonucleotide reductase beta subunit (COG0208; EC 1.17.4.1): DVJ78_06740 (AXH35140.1, 326 aa)
- NrdA, Ribonucleotide reductase alpha subunit (COG0209; EC 1.17.4.1): DVJ78_06735 (AXH35139.1, 732 aa)
- Tdk, Thymidine kinase (COG1435; EC 2.7.1.21): DVJ78_07510 (AXH35271.1, 202 aa)
- Udp, Uridine phosphorylase (COG2820; EC 2.4.2.3): DVJ78_17175 (AXH36912.1, 250 aa)
- URH1, Pyrimidine-specific ribonucleoside hydrolase (COG1957; EC 3.2.2.8): DVJ78_01525 (AXH34276.1, 312 aa), DVJ78_02935 (AXH37121.1, 306 aa), DVJ78_07775 (AXH35316.1, 315 aa), DVJ78_12680 (AXH36158.1, 326 aa)

Pathway or system: Pyrimidine salvage.
